# Phosphonate and phosphinate metabolism - Providencia zhijiangensis
KEGG pathway pzj00440
Organism: Providencia zhijiangensis (Prokaryotes > Bacteria > Enterobacteria > Providencia)
The steps and any description are KEGG's general ones. This genome's genes are matched to them by orthology.
Only part of this genome's gene assignments is listed here.
Class: Metabolism > Metabolism of other amino acids

Reactions
2-Aminoethylphosphonate => Phosphonoacetaldehyde. 2-Aminoethylphosphonate + Pyruvate <=> Phosphonoacetaldehyde + L-Alanine (R04152, EC 2.6.1.37). Catalysed by 2-aminoethylphosphonate-pyruvate transaminase: phnW (QS795_015615).
